Pyridoxal 5'-phosphate salvage in Halomonas aestuarii

Class: Cofactor metabolism. Proteins placed by automatic annotation (unreviewed entries).

Sub-pathway: pyridoxal 5'-phosphate from pyridoxine 5'-phosphate
Step 1 of 1: pyridoxal 5'-phosphate synthase (EC 1.4.3.5). Genes: pdxH (BOX17_15370, A0A1J0VJL1)
  pyridoxine 5'-phosphate + O2 = pyridoxal 5'-phosphate + H2O2 [RHEA:15149]
  pyridoxamine 5'-phosphate + O2 + H2O = pyridoxal 5'-phosphate + H2O2 + NH4(+) [RHEA:15817]
